L-tyrosine biosynthesis II

Organism: Quercus lobata
Source: ValleyoakCyc enzyme list, placed on PMN pathways by enzyme name (computationally predicted pathway/genome database)

Identifier: PWY-3461
Synonyms: pretyrosine pathway
Pathway class: L-tyrosine Biosynthesis
Part of: superpathway of L-phenylalanine and L-tyrosine biosynthesis
Linked pathways: chorismate -> chorismate biosynthesis I
Evidence in the reference record: computational

Summary (from the reference record of this pathway):
The three aromatic amino acids, tryptophan, tyrosine, and phenylalanine, derived from the common precursor chorismate, are not only constituents of proteins but also precursors of many secondary metabolites found in plants. There are two possible routes to synthesize tyrosine from the intermediate prephenate: via arogenate by the activity of prephenate aminotransferase or via p-hydroxyphenylpyruvate by the activity of prephenate dehydrogenase. The p-hydroxyphenylpyruvate route has been confirmed in many microorganisms including E.coli and yeast. However, compiling evidence suggests that many plants employ the arogenate route. The alternative p-hydroxyphenylpyruvate route cannot be completely ruled out for plants based on the facts: 1) early studies detected prephenate dehydrogenase activity in mung bean shoots[PMID 4379953], 2) the Arabidopsis arogenate dehydrogenase TyrAAT2 presents a weak prephenate dehydrogenase activity[PMID 12354106], even though the high Km for prephenate and low specific activity of prephenate dehydrogenase reaction indicates the reaction is unlikely physiologically significant. The two alternative routes have been reported co-exist in many other microorganisms. Arogenate is the branch-point and the immediate precursor for the synthesis of both tyrosine and phenylalanine. Arogenate dehydrogenase is the key enzyme channeling arogenate towards tyrosine synthesis. Its activity is strongly feedback inhibited by tyrosine. The Arabidopsis arogenate dehydrogenase is strictly NADP-dependent, whereas the maize enzyme is strictly NAD-dependent[PMID 12354106].

Steps:
1. chorismate => prephenate (EC 5.4.99.5; CHORISMATEMUT-RXN)
   enzyme: chorismate mutase, encoded by QL03P070061, QL02P018913, QL02P018931, QL02P018947, QL02P039270
2. prephenate + L-glutamate <=> L-arogenate + 2-oxoglutarate (EC 2.6.1.79; PREPHENATE-TRANSAMINE-RXN)
   no enzyme is linked to this step in the database
3. L-arogenate + NADP+ => L-tyrosine + CO2 + NADPH (EC 1.3.1.78; RXN-5682)
   enzyme: arogenate dehydrogenase, encoded by QL08P064032, QL02P090423

Genes (7): CM3, QL02P018913, QL02P018931, QL02P018947, CM1, QL08P064032, QL02P090423
